L-phenylalanine degradation in Aestuariibaculum suncheonense

Class: Amino-acid degradation. Proteins placed by automatic annotation (unreviewed entries).

Other members. Genes: fahA (ICJ84_10100, A0A8J6UBV4)
